Pathway: Acarbose and validamycin biosynthesis - Hydrogenovibrio thermophilus
KEGG pathway htr00525
Organism: Hydrogenovibrio thermophilus (Prokaryotes > Bacteria > other Gammaproteobacteria > Hydrogenovibrio)
Projected from a reference pathway through KEGG orthologs, so not all of it need apply to this organism.
Class: Metabolism > Biosynthesis of other secondary metabolites

Reactions
* D-Glucose 1-phosphate => dTDP-glucose. dTTP + D-Glucose 1-phosphate <=> Diphosphate + dTDP-glucose (R02328, EC 2.7.7.24). Catalysed by glucose-1-phosphate thymidylyltransferase: rfbA (EPV75_08995).
* dTDP-glucose => dTDP-4-oxo-6-deoxy-D-glucose. dTDP-glucose <=> dTDP-4-oxo-6-deoxy-D-glucose + H2O (R06513, EC 4.2.1.46). Catalysed by dTDP-glucose 4,6-dehydratase: rfbB (EPV75_08980).

Compounds on the reference map, across all species
D-Glucose 1-phosphate; dTDP-glucose; dTDP-4-amino-4,6-dideoxy-D-glucose; Acarbose; dTDP-4-oxo-6-deoxy-D-glucose; Validamycin A; 2-epi-5-epi-Valiolone; 2-epi-5-epi-Valiolone 7-phosphate; 5-epi-Valiolone 7-phosphate; 5-epi-Valiolone; 2-Keto-5-epi-valiolone; Valienone; Valienone 7-phosphate; Salbostatin; Cetoniacytone A; Validoxylamine A; alpha-D-Sedoheptulopyranose 7-phosphate; Acarbose 7IV-phosphate; 5-epi-Valiolol 7-phosphate; 1-epi-Valienol 7-phosphate; 1,7-Diphospho-1-epi-valienol; NDP-1-epi-valienol 7-phosphate; dTDP-acarviose-7-phosphate; 1-epi-Valienol 1-phosphate; NDP-1-epi-valienol; Salbostatin 6'-phosphate; Validamine 7-phosphate; Validone 7-phosphate; Validoxylamine A 7'-phosphate; 2-Amino-5-epi-valiolone; 2-Aminovalienone; Cetoniacytone B; Validamycin B; Valienol 1-phosphate; GDP-valienol; Valienol 7-phosphate

Related pathways
* Pentose phosphate pathway; Amino sugar and nucleotide sugar metabolism
